AMP biosynthesis via de novo pathway in Acinetobacter amyesii

Class: Purine metabolism. Proteins placed by automatic annotation (unreviewed entries).

Sub-pathway: AMP from IMP
Step 1 of 2: adenylosuccinate synthase (EC 6.3.4.4). Genes: purA (B1202_02895, A0A1T1H6X3)
  IMP + L-aspartate + GTP = N(6)-(1,2-dicarboxyethyl)-AMP + GDP + phosphate + 2 H(+) [RHEA:15753]
Step 2 of 2: adenylosuccinate lyase (EC 4.3.2.2). Genes: B1202_08720 (A0A1T1GY36)
  N(6)-(1,2-dicarboxyethyl)-AMP = fumarate + AMP [RHEA:16853]
  (2S)-2-[5-amino-1-(5-phospho-beta-D-ribosyl)imidazole-4-carboxamido]succinate = 5-amino-1-(5-phospho-beta-D-ribosyl)imidazole-4-carboxamide + fumarate [RHEA:23920]
